Organism: Daucus carota
Source: MapMan bin assignment (PLAZA 5.0)

Genes assigned to this bin (6):
DCAR_023581, DCAR_027343, DCAR_030260, DCAR_023088, DCAR_030259, DCAR_027341

MapMan bin: Lipid metabolism > lipid droplet-associated activities > peroxygenase (CALEOSIN/CLO/PXG)
Identifier: 5.9.3
Parent bin: Lipid metabolism > lipid droplet-associated activities
